MapMan bin: Cell wall organisation > cellulose > cellulose synthase complex (CSC) > CSC trafficking > regulatory protein (PATROL1)
Species: Avicennia marina
Database: MapMan bin assignment (PLAZA 5.0)
Identifier: 21.1.1.3.2
Parent bin: Cell wall organisation > cellulose > cellulose synthase complex (CSC) > CSC trafficking

Genes assigned to this bin (1):
- MSTRG.20504
